Integrated stress response (ISR) signaling pathway - Alistipes putredinis
KEGG pathway aput04156
Organism: Alistipes putredinis (Prokaryotes > Bacteria > Bacteroidota > Alistipes)
Derived from the reference map by orthology, which does not show that the pathway is active here.
Class: Cellular Processes > Cell growth and death

## Genes
- L6V35_02725: tRNA-Ile [K14230]
- L6V35_03945: tRNA-Met [K14230]
- L6V35_06470: tRNA-Met [K14230]
- dnaK (L6V35_06645): molecular chaperone DnaK [K04043]
